# Protein modification > targeting peptide maturation > mitochondrion > preprotein processing peptidase (ICP55)

Organism: Acer truncatum
Source: MapMan bin assignment (PLAZA 5.0)

Genes assigned to this bin (2):
- Atru.chr7.1542
- Atru.BG.140.p

Identifier: 18.11.2.3
Parent bin: Protein modification > targeting peptide maturation > mitochondrion
